1,4-dihydroxy-2-naphthoate biosynthesis in Draconibacterium halophilum

Class: Quinol/quinone metabolism. Proteins placed by automatic annotation (unreviewed entries).

Sub-pathway: 1,4-dihydroxy-2-naphthoate from chorismate
Step 2 of 7: 2-succinyl-5-enolpyruvyl-6-hydroxy-3-cyclohexene-1-carboxylic-acid synthase (EC 2.2.1.9). Genes: menD (G0Q07_07530, A0A6C0RAZ1)
  isochorismate + 2-oxoglutarate + H(+) = 5-enolpyruvoyl-6-hydroxy-2-succinyl-cyclohex-3-ene-1-carboxylate + CO2 [RHEA:25593]
Step 6 of 7: 1,4-dihydroxy-2-naphthoyl-CoA synthase (EC 4.1.3.36). Genes: menB (G0Q07_07525, A0A6C0RDK3)
  2-succinylbenzoyl-CoA + H(+) = 1,4-dihydroxy-2-naphthoyl-CoA + H2O [RHEA:26562]
